(R)-pantothenate biosynthesis in Nocardioides mangrovicus

Class: Cofactor biosynthesis. Proteins placed by automatic annotation (unreviewed entries).

Sub-pathway: (R)-pantoate from 3-methyl-2-oxobutanoate
Step 1 of 2: 3-methyl-2-oxobutanoate hydroxymethyltransferase (EC 2.1.2.11). Genes: panB (D9V37_10960, A0A3L8P1P6)
  (6R)-5,10-methylene-5,6,7,8-tetrahydrofolate + 3-methyl-2-oxobutanoate + H2O = 2-dehydropantoate + (6S)-5,6,7,8-tetrahydrofolate [RHEA:11824]
Step 2 of 2: 2-dehydropantoate 2-reductase (EC 1.1.1.169). Genes: D9V37_17655 (A0A3L8NYI2), D9V37_08875 (A0A3L8P423)
  (R)-pantoate + NADP(+) = 2-dehydropantoate + NADPH + H(+) [RHEA:16233]

Sub-pathway: (R)-pantothenate from (R)-pantoate and beta-alanine
Step 1 of 1: pantoate--beta-alanine ligase (AMP-forming) (EC 6.3.2.1). Genes: panC (D9V37_00240, A0A3L8P6V7)
  (R)-pantoate + beta-alanine + ATP = (R)-pantothenate + AMP + diphosphate + H(+) [RHEA:10912]
